A KEGG organism pathway
Organism: Anaerococcus sp. AH8042_DFU013_CI05 (Prokaryotes > Bacteria > other Bacillota > Anaerococcus)
Projected from a reference pathway through KEGG orthologs, so not all of it need apply to this organism.
Only part of this genome's gene assignments is listed here.

[Reactions]
* Phylloquinone => Phylloquinol. Phylloquinone + NADH + H+ <=> Phylloquinol + NAD+ (R03816, EC 1.6.5.2). Catalysed by NAD(P)H dehydrogenase (quinone): wrbA (ACKRLN_04280).
* Menaquinone => Menaquinol. Menaquinone + H+ + NADH <=> Menaquinol + NAD+ (R02964, EC 1.6.5.2). Catalysed by NAD(P)H dehydrogenase (quinone): wrbA.

The pathway described above: Ubiquinone and other terpenoid-quinone biosynthesis - Anaerococcus sp. AH8042_DFU013_CI05
KEGG pathway anz00130
Class: Metabolism > Metabolism of cofactors and vitamins
